EMBL GEMs Actinomadura kijaniata NBRC 14229: Pentose phosphate pathway
Organism: Actinomadura kijaniata NBRC 14229
11 reactions and 11 genes.
The model file names no subsystems; reactions are grouped by the subsystem or pathway that their identifiers have in BiGG, VMH, KEGG or MetaCyc, so a group may be only a fragment of its pathway.

1. Glucose 6-phosphate dehydrogenase (G6PDH2r), EC 1.1.1.49
   D-Glucose 6-phosphate + NADP+ ⇌ 6-phospho-D-glucono-1,5-lactone + H+ + NADPH  (cytosol)
   Genes: WP_067824565.1

2. 6-phosphogluconolactonase (PGL), EC 3.1.1.31
   6-phospho-D-glucono-1,5-lactone + H2O → 6-Phospho-D-gluconate + H+  (cytosol)
   Genes: WP_067824560.1

3. 6-phosphogluconate dehydratase (EDD), EC 4.2.1.12
   6-Phospho-D-gluconate → 2-Dehydro-3-deoxy-D-gluconate 6-phosphate + H2O  (cytosol)
   Genes: WP_067818404.1

4. 2-dehydro-3-deoxy-phosphogluconate aldolase (EDA), EC 4.1.2.55
   2-Dehydro-3-deoxy-D-gluconate 6-phosphate → Glyceraldehyde 3-phosphate + Pyruvate  (cytosol)
   Genes: WP_067818414.1

5. Transaldolase (TALA), EC 2.2.1.2
   Glyceraldehyde 3-phosphate + Sedoheptulose 7-phosphate ⇌ D-Erythrose 4-phosphate + D-Fructose 6-phosphate  (cytosol)
   Genes: WP_067812008.1

6. Transketolase (TKT2), EC 2.2.1.1
   D-Erythrose 4-phosphate + D-Xylulose 5-phosphate ⇌ D-Fructose 6-phosphate + Glyceraldehyde 3-phosphate  (cytosol)
   Genes: WP_067812010.1 or WP_067814766.1

7. Transketolase (TKT1), EC 2.2.1.1
   Alpha-D-Ribose 5-phosphate + D-Xylulose 5-phosphate ⇌ Glyceraldehyde 3-phosphate + Sedoheptulose 7-phosphate  (cytosol)
   Genes: WP_067812010.1 or WP_067814766.1

8. Phosphogluconate dehydrogenase (GND), EC 1.1.1.44
   6-Phospho-D-gluconate + NADP+ → CO2 + NADPH + D-Ribulose 5-phosphate  (cytosol)
   Genes: WP_067813291.1 or WP_083999583.1

9. Ribulose 5-phosphate 3-epimerase (RPE), EC 5.1.3.1
   D-Ribulose 5-phosphate ⇌ D-Xylulose 5-phosphate  (cytosol)
   Genes: WP_067811330.1

10. Ribose-5-phosphate isomerase (RPI), EC 5.3.1.6
   Alpha-D-Ribose 5-phosphate ⇌ D-Ribulose 5-phosphate  (cytosol)
   Genes: WP_067817857.1

11. Glucose 6 phosphate isomerase (G6PI), EC 5.3.1.9
   D-Glucose 6-phosphate ⇌ Beta D glucose 6 phosphate  (cytosol)